Mycolic acid biosynthesis - Serratia grimesii
KEGG pathway sgri00074
Organism: Serratia grimesii (Prokaryotes > Bacteria > Enterobacteria > Serratia)
Derived from the reference map by orthology, which does not show that the pathway is active here.
Only part of this genome's gene assignments is listed here.
Class: Metabolism > Lipid metabolism

Reactions
  Malonyl-CoA + Acyl-carrier protein => Malonyl-[acyl-carrier protein]. Malonyl-CoA + Acyl-carrier protein <=> CoA + Malonyl-[acyl-carrier protein] (R01626, EC 2.3.1.39). Catalysed by [acyl-carrier-protein] S-malonyltransferase: fabD (SGBXF1_01919).
  Apo-[acyl-carrier protein] => Acyl-carrier protein. CoA + Apo-[acyl-carrier protein] <=> Adenosine 3',5'-bisphosphate + Acyl-carrier protein (R01625, EC 2.7.8.7). Catalysed by holo-[acyl-carrier protein] synthase: acpS (SGBXF1_03730); enterobactin synthetase component D / holo-[acyl-carrier protein] synthase: npt (SGBXF1_03195).
